Photosynthesis > photophosphorylation > chlororespiration > NADH dehydrogenase-like (NDH) complex > assembly and maintenance > assembly factor (PQL3)
Asparagus officinalis, MapMan bin assignment (PLAZA 5.0)

Identifier: 1.1.8.1.6.11
Parent bin: Photosynthesis > photophosphorylation > chlororespiration > NADH dehydrogenase-like (NDH) complex > assembly and maintenance

Genes assigned to this bin (1):
- evm.TU.AsparagusV1_10.1772.V1.1
